MapMan bin: Protein homeostasis > ubiquitin-proteasome system > 26S proteasome > 20S core particle > beta-type components > component beta type-5
Species: Lactuca sativa
Database: MapMan bin assignment (PLAZA 5.0)
Identifier: 19.2.5.1.2.5
Parent bin: Protein homeostasis > ubiquitin-proteasome system > 26S proteasome > 20S core particle > beta-type components

Genes assigned to this bin (2):
- Lsat_1_v5_gn_3_130100
- Lsat_1_v5_gn_8_149501
